L-proline biosynthesis in Alistipes communis

Class: Amino-acid biosynthesis. Proteins placed by automatic annotation (unreviewed entries).

Sub-pathway: L-glutamate 5-semialdehyde from L-glutamate
Step 1 of 2: glutamate 5-kinase (EC 2.7.2.11). Genes: proB (A5CBH24_18090, A0A4Y1WW64)
  L-glutamate + ATP = L-glutamyl 5-phosphate + ADP [RHEA:14877]
Step 2 of 2: glutamate-5-semialdehyde dehydrogenase (EC 1.2.1.41). Genes: proA (A5CBH24_18080, A0A4Y1WUW1)
  L-glutamate 5-semialdehyde + phosphate + NADP(+) = L-glutamyl 5-phosphate + NADPH + H(+) [RHEA:19541]

Sub-pathway: L-proline from L-glutamate 5-semialdehyde
Step 1 of 1: pyrroline-5-carboxylate reductase (EC 1.5.1.2). Genes: proC (A5CBH24_22020, A0A4Y1WXC1)
  L-proline + NAD(+) = (S)-1-pyrroline-5-carboxylate + NADH + 2 H(+) [RHEA:14105]
  L-proline + NADP(+) = (S)-1-pyrroline-5-carboxylate + NADPH + 2 H(+) [RHEA:14109]
